IMP biosynthesis via de novo pathway in Micrococcus luteus NCTC 2665

Class: Purine metabolism. Proteins placed by automatic annotation (unreviewed entries).

Sub-pathway: IMP from 5-formamido-1-(5-phospho-D-ribosyl)imidazole-4-carboxamide
Step 1 of 1: IMP cyclohydrolase (EC 3.5.4.10); phosphoribosylaminoimidazolecarboxamide formyltransferase (EC 2.1.2.3). Genes: purH (Mlut_04500, C5C939)
  IMP + H2O = 5-formamido-1-(5-phospho-D-ribosyl)imidazole-4-carboxamide [RHEA:18445]
  (6R)-10-formyltetrahydrofolate + 5-amino-1-(5-phospho-beta-D-ribosyl)imidazole-4-carboxamide = 5-formamido-1-(5-phospho-D-ribosyl)imidazole-4-carboxamide + (6S)-5,6,7,8-tetrahydrofolate [RHEA:22192]

Sub-pathway: N(1)-(5-phospho-D-ribosyl)glycinamide from 5-phospho-alpha-D-ribose 1-diphosphate
Step 1 of 2: amidophosphoribosyltransferase (EC 2.4.2.14). Genes: purF (Mlut_18600, C5CCZ1)
  5-phospho-beta-D-ribosylamine + L-glutamate + diphosphate = 5-phospho-alpha-D-ribose 1-diphosphate + L-glutamine + H2O [RHEA:14905]
Step 2 of 2: phosphoribosylamine--glycine ligase (EC 6.3.4.13). Genes: purD (Mlut_18510, C5CCY2)
  5-phospho-beta-D-ribosylamine + glycine + ATP = N(1)-(5-phospho-beta-D-ribosyl)glycinamide + ADP + phosphate + H(+) [RHEA:17453]

Sub-pathway: N(2)-formyl-N(1)-(5-phospho-D-ribosyl)glycinamide from N(1)-(5-phospho-D-ribosyl)glycinamide (10-formyl THF route)
Step 1 of 1: phosphoribosylglycinamide formyltransferase 1 (EC 2.1.2.2). Genes: purN (Mlut_04480, C5C937)
  N(1)-(5-phospho-beta-D-ribosyl)glycinamide + (6R)-10-formyltetrahydrofolate = N(2)-formyl-N(1)-(5-phospho-beta-D-ribosyl)glycinamide + (6S)-5,6,7,8-tetrahydrofolate + H(+) [RHEA:15053]

Sub-pathway: 5-amino-1-(5-phospho-D-ribosyl)imidazole from N(2)-formyl-N(1)-(5-phospho-D-ribosyl)glycinamide
Step 1 of 2: phosphoribosylformylglycinamidine synthase (EC 6.3.5.3). Genes: purL (Mlut_02500, C5C8K7), purS (Mlut_02520, C5C8K9)
  N(2)-formyl-N(1)-(5-phospho-beta-D-ribosyl)glycinamide + L-glutamine + ATP + H2O = 2-formamido-N(1)-(5-O-phospho-beta-D-ribosyl)acetamidine + L-glutamate + ADP + phosphate + H(+) [RHEA:17129]
Step 1 of 2: phosphoribosylformylglycinamidine synthase (EC 6.3.5.3); glutaminase (EC 3.5.1.2). Genes: purQ (Mlut_02510, C5C8K8)
  N(2)-formyl-N(1)-(5-phospho-beta-D-ribosyl)glycinamide + L-glutamine + ATP + H2O = 2-formamido-N(1)-(5-O-phospho-beta-D-ribosyl)acetamidine + L-glutamate + ADP + phosphate + H(+) [RHEA:17129]
  L-glutamine + H2O = L-glutamate + NH4(+) [RHEA:15889]
Step 2 of 2: phosphoribosylformylglycinamidine cyclo-ligase (EC 6.3.3.1). Genes: purM (Mlut_18610, C5CCZ2)
  2-formamido-N(1)-(5-O-phospho-beta-D-ribosyl)acetamidine + ATP = 5-amino-1-(5-phospho-beta-D-ribosyl)imidazole + ADP + phosphate + H(+) [RHEA:23032]

Sub-pathway: 5-amino-1-(5-phospho-D-ribosyl)imidazole-4-carboxylate from 5-amino-1-(5-phospho-D-ribosyl)imidazole (N5-CAIR route)
Step 1 of 2: 5-(carboxyamino)imidazole ribonucleotide synthase (EC 6.3.4.18). Genes: purK (Mlut_05240, C5C9B2)
  5-amino-1-(5-phospho-beta-D-ribosyl)imidazole + hydrogencarbonate + ATP = 5-carboxyamino-1-(5-phospho-D-ribosyl)imidazole + ADP + phosphate + 2 H(+) [RHEA:19317]
Step 2 of 2: 5-(carboxyamino)imidazole ribonucleotide mutase (EC 5.4.99.18). Genes: purE (Mlut_05230, C5C9B1)
  5-carboxyamino-1-(5-phospho-D-ribosyl)imidazole + H(+) = 5-amino-1-(5-phospho-D-ribosyl)imidazole-4-carboxylate [RHEA:13193]

Sub-pathway: 5-amino-1-(5-phospho-D-ribosyl)imidazole-4-carboxamide from 5-amino-1-(5-phospho-D-ribosyl)imidazole-4-carboxylate
Step 1 of 2: phosphoribosylaminoimidazolesuccinocarboxamide synthase (EC 6.3.2.6). Genes: purC (Mlut_18500, C5CCY1)
  5-amino-1-(5-phospho-D-ribosyl)imidazole-4-carboxylate + L-aspartate + ATP = (2S)-2-[5-amino-1-(5-phospho-beta-D-ribosyl)imidazole-4-carboxamido]succinate + ADP + phosphate + 2 H(+) [RHEA:22628]

Sub-pathway: formate from 10-formyl-5,6,7,8-tetrahydrofolate
Step 1 of 1: formyltetrahydrofolate deformylase (EC 3.5.1.10). Genes: purU (Mlut_04640, C5C953)
  (6R)-10-formyltetrahydrofolate + H2O = (6S)-5,6,7,8-tetrahydrofolate + formate + H(+) [RHEA:19833]
